# Cell cycle organisation > cell cycle control > cyclin-dependent regulation > cyclin-dependent protein kinase complex > catalytic component CDKC

Organism: Gossypium hirsutum
Source: MapMan bin assignment (PLAZA 5.0)

Genes assigned to this bin (2):
- Gohir.D08G168400
- Gohir.A08G147200

Identifier: 13.1.1.2.3
Parent bin: Cell cycle organisation > cell cycle control > cyclin-dependent regulation > cyclin-dependent protein kinase complex
